Organism: Zea mays
Source: MapMan bin assignment (MapMan store resource 537)

Genes assigned to this bin (1):
- rpl16 (ribosomal protein L16)

MapMan bin: Protein biosynthesis > organelle machinery > plastidial ribosome biogenesis > large ribosomal subunit proteome > component uL16c
Identifier: 17.6.2.2.14
Parent bin: Protein biosynthesis > organelle machinery > plastidial ribosome biogenesis > large ribosomal subunit proteome
